Benzoate degradation - Reichenbachiella agarivorans
KEGG pathway rek00362
Organism: Reichenbachiella agarivorans (Prokaryotes > Bacteria > Bacteroidota > Reichenbachiella)
The steps and any description are KEGG's general ones. This genome's genes are matched to them by orthology.
Class: Metabolism > Xenobiotics biodegradation and metabolism

[Reactions]
  Cyclohexane-1-carboxylate => trans-4-Hydroxycyclohexanecarboxylate. Cyclohexane-1-carboxylate + 2 Reduced ferredoxin + Oxygen + 2 H+ <=> trans-4-Hydroxycyclohexanecarboxylate + 2 Oxidized ferredoxin + H2O (R13327, EC 1.14.15.40). Catalysed by 3-phenylpropionate/trans-cinnamate dioxygenase ferredoxin reductase component: N6H18_11675; ferredoxin, 2Fe-2S: N6H18_11680.
  3-Oxoadipyl-CoA => Succinyl-CoA + Acetyl-CoA. Succinyl-CoA + Acetyl-CoA <=> CoA + 3-Oxoadipyl-CoA (R00829, EC 2.3.1.16). Catalysed by acetyl-CoA acyltransferase: N6H18_05565.
  3-Hydroxypimeloyl-CoA => 3-Oxopimeloyl-CoA. 3-Hydroxypimeloyl-CoA + NAD+ <=> 3-Oxopimeloyl-CoA + NADH + H+ (R05305, EC 1.1.1.35). Catalysed by 3-hydroxyacyl-CoA dehydrogenase: N6H18_05575.
  3-Oxopimeloyl-CoA => Glutaryl-CoA. 3-Oxopimeloyl-CoA + CoA <=> Glutaryl-CoA + Acetyl-CoA (R05586, EC 2.3.1.16). Catalysed by acetyl-CoA acyltransferase: N6H18_05565.
  Glutaryl-CoA => Crotonoyl-CoA. Glutaryl-CoA + Electron-transferring flavoprotein <=> Crotonoyl-CoA + Reduced electron-transferring flavoprotein + CO2 (R02488, EC 1.3.8.6). Catalysed by glutaryl-CoA dehydrogenase: N6H18_01860.
  (S)-3-Hydroxybutanoyl-CoA => Acetoacetyl-CoA. (S)-3-Hydroxybutanoyl-CoA + NADP+ <=> Acetoacetyl-CoA + NADPH + H+ (R01976, EC 1.1.1.157). Catalysed by 3-hydroxybutyryl-CoA dehydrogenase: N6H18_13630.
  Acetoacetyl-CoA => Acetyl-CoA. 2 Acetyl-CoA <=> CoA + Acetoacetyl-CoA (R00238, EC 2.3.1.16, 2.3.1.9). Catalysed by acetyl-CoA C-acetyltransferase: N6H18_08420; acetyl-CoA acyltransferase: N6H18_05565.
